Fervidobacterium islandicum H-21
================================

Carbohydrate-active enzymes of this genome, by CAZy family (locus or protein name [GenBank protein]).
Taxonomy ID: 2423
Lineage: cellular organisms; Bacteria; Thermotogati; Thermotogota; Thermotogae; Thermotogales; Fervidobacteriaceae; Fervidobacterium
Glycoside Hydrolases (GH) in 37 proteins; GlycosylTransferases (GT) in 21 proteins; Carbohydrate Esterases (CE) in 2 proteins; Carbohydrate-Binding Modules (CBM) in 10 proteins

GH1
  QO059_09020 (BgaS) [XEY10116.1]
  QO059_00195 [XEY10395.1]
GH3
  QO059_03540 [XEY11009.1]
  QO059_02215 [XEY10759.1]
  QO059_05570 (BglX) [XEY09484.1]
  QO059_04720 (NagZ) [XEY11225.1]
GH4
  QO059_05130 (AglA) (fragment) [XEY11345.1]
GH5
  QO059_09010 [XEY10114.1]
GH13
  QO059_01405 (AglB) [XEY10607.1]
  QO059_06960 [XEY09731.1]
  QO059_06785 [XEY09701.1]
  QO059_09640 [XEY10233.1]
  QO059_09465 [XEY10200.1]
GH16
  QO059_02205 [XEY10757.1]
GH20
  QO059_01310 [XEY10593.1]
GH23
  QO059_06005 [XEY09562.1]
  QO059_06500 [XEY09651.1]
GH30
  QO059_02275 [XEY10771.1]
GH31
  QO059_05730 [XEY09515.1]
  QO059_08955 [XEY10103.1]
GH35
  QO059_03605 [XEY11021.1]
  QO059_03595 [XEY11328.1]
GH36
  QO059_03745 [XEY11048.1]
GH38
  QO059_04650 [XEY11211.1]
GH42
  QO059_03755 [XEY11050.1]
GH57
  QO059_05600 [XEY09490.1]
GH65
  QO059_07800 [XEY09887.1]
GH94
  QO059_03590 [XEY11019.1]
GH130
  QO059_09005 [XEY10113.1]
  QO059_08635 [XEY10044.1]
GH144
  QO059_03535 [XEY11008.1]
  QO059_03530 [XEY11007.1]
GH161
  QO059_02210 [XEY10758.1]
GH171
  QO059_04725 [XEY11226.1]
GH191
  QO059_01175 [XEY10570.1]
GT2
  QO059_09090 [XEY10129.1]
  QO059_00730 [XEY10494.1]
  QO059_05350 [XEY09448.1]
  QO059_09130 [XEY10136.1]
  QO059_00700 (fragment) [XEY10489.1]
GT4
  QO059_02575 [XEY10829.1]
  QO059_09560 [XEY10217.1]
  QO059_02550 [XEY10825.1]
  QO059_04120 (PelF) [XEY11117.1]
GT5
  QO059_02335 [XEY10783.1]
GT26
  QO059_10235 [XEY10345.1]
GT28
  QO059_09310 [XEY10171.1]
GT35
  QO059_08825 [XEY10079.1]
GT51
  QO059_05195 [XEY09420.1]
GT56
  QO059_00600 [XEY10470.1]
GT113
  QO059_09140 [XEY10138.1]
GT119
  QO059_06035 [XEY09566.1]
  QO059_09305 [XEY10170.1]
GT121
  QO059_01265 [XEY10584.1]
GTnc
  QO059_00635 [XEY10476.1]
  QO059_00645 [XEY10478.1]
CE9
  QO059_04770 (NagA) [XEY11235.1]
CE14
  QO059_01275 [XEY10586.1]
CBM4
  QO059_02195 [XEY10755.1]
CBM4+CBM4
  QO059_02260 [XEY10768.1]
CBM41+CBM48+GH13
  QO059_08755 (PulA) [XEY11374.1]
CBM48+CBM48
  QO059_08670 [XEY10050.1]
CBM48+CBM48+CBM48
  QO059_06930 [XEY09725.1]
CBM48+GH13
  QO059_01075 (GlgX) [XEY10552.1]
CBM50
  QO059_09760 [XEY10257.1]
  QO059_10195 [XEY10338.1]
CBMnc
  QO059_03580 [XEY11017.1]